Pyrimidine metabolism - Alicyclobacillus mengziensis
KEGG pathway afx00240
Organism: Alicyclobacillus mengziensis (Prokaryotes > Bacteria > Bacilli > Alicyclobacillus)
Derived from the reference map by orthology, which does not show that the pathway is active here.
Class: Metabolism > Nucleotide metabolism

Pyrimidine degradation, uracil => beta-alanine, thymine => 3-aminoisobutanoate (module M00046, complete in this genome)
1) Uracil <=> 5,6-Dihydrouracil. 5,6-Dihydrouracil + NAD+ <=> Uracil + NADH + H+ (R00977, EC 1.3.1.1). Catalysed by dihydropyrimidine dehydrogenase (NAD+) subunit PreT: JZ786_10205; dihydropyrimidine dehydrogenase (NAD+) subunit PreA: preA (JZ786_10210).
2) 5,6-Dihydrouracil <=> 3-Ureidopropionate. 5,6-Dihydrouracil + H2O <=> 3-Ureidopropionate (R02269, EC 3.5.2.2). Catalysed by dihydropyrimidinase: hydA (JZ786_10215).
3) 3-Ureidopropionate => beta-Alanine. 3-Ureidopropionate + H2O <=> beta-Alanine + CO2 + Ammonia (R00905, EC 3.5.1.6). Catalysed by beta-ureidopropionase: JZ786_10220; beta-ureidopropionase / N-carbamoyl-L-amino-acid hydrolase: JZ786_23995, JZ786_10795.
4) New starting compound: Thymine <=> (R)-5,6-Dihydrothymine. (R)-5,6-Dihydrothymine + NAD+ <=> Thymine + NADH + H+ (R11026, EC 1.3.1.1). Catalysed by dihydropyrimidine dehydrogenase (NAD+) subunit PreT: JZ786_10205; dihydropyrimidine dehydrogenase (NAD+) subunit PreA: preA.
5) (R)-5,6-Dihydrothymine <=> (R)-3-Ureidoisobutyrate. (R)-5,6-Dihydrothymine + H2O <=> (R)-3-Ureidoisobutyrate (R03055, EC 3.5.2.2). Catalysed by dihydropyrimidinase: hydA.
6) (R)-3-Ureidoisobutyrate => (R)-3-Amino-2-methylpropanoate. (R)-3-Ureidoisobutyrate + H2O <=> (R)-3-Amino-2-methylpropanoate + CO2 + Ammonia (R04666, EC 3.5.1.6). Catalysed by beta-ureidopropionase: JZ786_10220; beta-ureidopropionase / N-carbamoyl-L-amino-acid hydrolase: JZ786_23995, JZ786_10795.

Pyrimidine deoxyribonucleotide biosynthesis, UDP => dTTP (module M00938, complete in this genome)
1) UDP => dUDP. dUDP + Thioredoxin disulfide + H2O <=> Thioredoxin + UDP (R02018, EC 1.17.4.1). Catalysed by ribonucleoside-diphosphate reductase alpha chain: JZ786_07675, JZ786_15695; ribonucleoside-diphosphate reductase beta chain: JZ786_07680, JZ786_13225.
2) dUDP <=> dUTP. ATP + dUDP <=> ADP + dUTP (R02331, EC 2.7.4.6). Catalysed by nucleoside-diphosphate kinase: ndk (JZ786_14360).
3) dUTP => dUMP. dUTP + H2O <=> dUMP + Diphosphate (R02100, EC 3.6.1.23). Catalysed by dUTP diphosphatase: dut (JZ786_12375).
4) dUMP => dTMP. dUMP + 5,10-Methylenetetrahydrofolate <=> Dihydrofolate + dTMP (R02101, EC 2.1.1.45). Catalysed by thymidylate synthase: JZ786_19685.
5) dTMP => dTDP. ATP + dTMP <=> ADP + dTDP (R02094, EC 2.7.4.9). Catalysed by dTMP kinase: JZ786_02415.
6) dTDP <=> dTTP. ATP + dTDP <=> ADP + dTTP (R02093, EC 2.7.4.6). Catalysed by nucleoside-diphosphate kinase: ndk.

Pyrimidine ribonucleotide biosynthesis, UMP => UDP/UTP,CDP/CTP (module M00052, complete in this genome)
1) UMP <=> UDP. ATP + UMP <=> ADP + UDP (R00158, EC 2.7.4.22). Catalysed by uridylate kinase: JZ786_12250.
2) UDP <=> UTP. ATP + UDP <=> ADP + UTP (R00156, EC 2.7.4.6). Catalysed by nucleoside-diphosphate kinase: ndk.
3) UTP => CTP. ATP + UTP + Ammonia <=> ADP + Orthophosphate + CTP (R00571, EC 6.3.4.2). Catalysed by CTP synthase: JZ786_00705. Alternatively: ATP + UTP + L-Glutamine + H2O <=> ADP + Orthophosphate + CTP + L-Glutamate (R00573, EC 6.3.4.2). Catalysed by CTP synthase: JZ786_00705.
4) CTP <=> CDP. ATP + CDP <=> ADP + CTP (R00570, EC 2.7.4.6). Catalysed by nucleoside-diphosphate kinase: ndk.

Deoxyribonucleotide biosynthesis, ADP/GDP/CDP/UDP => dATP/dGTP/dCTP/dUTP (module M00053, complete in this genome)
1) ADP => dADP. dADP + Thioredoxin disulfide + H2O <=> Thioredoxin + ADP (R02017, EC 1.17.4.1). Catalysed by ribonucleoside-diphosphate reductase alpha chain: JZ786_07675, JZ786_15695; ribonucleoside-diphosphate reductase beta chain: JZ786_07680, JZ786_13225.
2) dADP => dATP. ATP + dADP <=> ADP + dATP (R01137, EC 2.7.4.6). Catalysed by nucleoside-diphosphate kinase: ndk.
3) New starting compound: GDP => dGDP. dGDP + Thioredoxin disulfide + H2O <=> GDP + Thioredoxin (R02019, EC 1.17.4.1). Catalysed by ribonucleoside-diphosphate reductase alpha chain: JZ786_07675, JZ786_15695; ribonucleoside-diphosphate reductase beta chain: JZ786_07680, JZ786_13225.
4) dGDP => dGTP. ATP + dGDP <=> ADP + dGTP (R01857, EC 2.7.4.6). Catalysed by nucleoside-diphosphate kinase: ndk.
5) New starting compound: CDP => dCDP. dCDP + Thioredoxin disulfide + H2O <=> Thioredoxin + CDP (R02024, EC 1.17.4.1). Catalysed by ribonucleoside-diphosphate reductase alpha chain: JZ786_07675, JZ786_15695; ribonucleoside-diphosphate reductase beta chain: JZ786_07680, JZ786_13225.
6) dCDP <=> dCTP. ATP + dCDP <=> ADP + dCTP (R02326, EC 2.7.4.6). Catalysed by nucleoside-diphosphate kinase: ndk.
7) New starting compound: UDP => dUDP. Reaction R02018 (JZ786_07675, JZ786_15695, JZ786_07680, JZ786_13225), as in step 1 of module M00938.
8) dUDP <=> dUTP. Reaction R02331 (ndk), as in step 2 of module M00938.

De novo pyrimidine biosynthesis, glutamine (+ PRPP) => UMP (module M00051, partly present)
1) L-Glutamine => Carbamoyl phosphate. 2 ATP + L-Glutamine + HCO3- + H2O <=> 2 ADP + Orthophosphate + L-Glutamate + Carbamoyl phosphate (R00575, EC 6.3.5.5). Catalysed by carbamoyl-phosphate synthase large subunit: carB (JZ786_11655); carbamoyl-phosphate synthase small subunit: carA (JZ786_11650).
2) Carbamoyl phosphate => N-Carbamoyl-L-aspartate. Carbamoyl phosphate + L-Aspartate <=> Orthophosphate + N-Carbamoyl-L-aspartate (R01397, EC 2.1.3.2). Catalysed by aspartate carbamoyltransferase catalytic subunit: pyrB (JZ786_11640).
3) N-Carbamoyl-L-aspartate <=> (S)-Dihydroorotate. (S)-Dihydroorotate + H2O <=> N-Carbamoyl-L-aspartate (R01993, EC 3.5.2.3). Catalysed by dihydroorotase: JZ786_11645.
4) (S)-Dihydroorotate <=> Orotate. (S)-Dihydroorotate + Quinone <=> Orotate + Hydroquinone (R01868, EC 1.3.5.2). Catalysed by dihydroorotate dehydrogenase: JZ786_09200. Alternatively: (S)-Dihydroorotate + NAD+ <=> Orotate + H+ + NADH (R01869, EC 1.3.1.14). Catalysed by dihydroorotate dehydrogenase electron transfer subunit: JZ786_10790; dihydroorotate dehydrogenase (NAD+) catalytic subunit: JZ786_10785.
5) Orotate + 5-Phospho-alpha-D-ribose 1-diphosphate <=> Orotidine 5'-phosphate. Orotidine 5'-phosphate + Diphosphate <=> Orotate + 5-Phospho-alpha-D-ribose 1-diphosphate (R01870, EC 2.4.2.10). Catalysed by orotate phosphoribosyltransferase: pyrE (JZ786_11665).
6) Orotidine 5'-phosphate => UMP. Orotidine 5'-phosphate <=> UMP + CO2 (R00965, EC 4.1.1.23). Catalysed by orotidine-5'-phosphate decarboxylase: pyrF (JZ786_11660).

Further reactions
* Uracil => UMP. UMP + Diphosphate <=> Uracil + 5-Phospho-alpha-D-ribose 1-diphosphate (R00966, EC 2.4.2.9). Catalysed by uracil phosphoribosyltransferase: upp (JZ786_00585); pyrimidine operon attenuation protein / uracil phosphoribosyltransferase: pyrR (JZ786_11635).
* UMP => Uridine. UMP + H2O <=> Uridine + Orthophosphate (R00963, EC 3.1.3.5). Catalysed by 5'-nucleotidase: JZ786_04190; 5'/3'-nucleotidase: surE (JZ786_14125); 5'-nucleotidase / UDP-sugar diphosphatase: JZ786_23465.
* Uridine => UMP. ATP + Uridine <=> ADP + UMP (R00964, EC 2.7.1.48). Catalysed by uridine kinase: udk (JZ786_21795).
* Uridine => UMP. UTP + Uridine <=> UDP + UMP (R00967). Catalysed by uridine kinase: udk.
* Uridine => UMP. GTP + Uridine <=> GDP + UMP (R00968, EC 2.7.1.48). Catalysed by uridine kinase: udk.
* Uridine => UMP. ITP + Uridine <=> IDP + UMP (R00970). Catalysed by uridine kinase: udk.
* Uridine => UMP. dGTP + Uridine <=> dGDP + UMP (R01880). Catalysed by uridine kinase: udk.
* Uridine => UMP. dTTP + Uridine <=> dTDP + UMP (R02097). Catalysed by uridine kinase: udk.
* Uridine => UMP. dCTP + Uridine <=> dCDP + UMP (R02327). Catalysed by uridine kinase: udk.
* Uridine => UMP. dUTP + Uridine <=> dUDP + UMP (R02332). Catalysed by uridine kinase: udk.
* dUMP => dUDP. ATP + dUMP <=> ADP + dUDP (R02098, EC 2.7.4.9). Catalysed by dTMP kinase: JZ786_02415.
* dUMP => Deoxyuridine. dUMP + H2O <=> Deoxyuridine + Orthophosphate (R02102, EC 3.1.3.5). Catalysed by 5'-nucleotidase: JZ786_04190; 5'/3'-nucleotidase: surE; 5'-nucleotidase / UDP-sugar diphosphatase: JZ786_23465.
* Deoxyuridine => dUMP. ATP + Deoxyuridine <=> ADP + dUMP (R02099, EC 2.7.1.21). Catalysed by thymidine kinase: JZ786_12290.
* dTMP => Thymidine. dTMP + H2O <=> Thymidine + Orthophosphate (R01569, EC 3.1.3.5). Catalysed by 5'-nucleotidase: JZ786_04190; 5'/3'-nucleotidase: surE; 5'-nucleotidase / UDP-sugar diphosphatase: JZ786_23465.
* Thymidine => dTMP. ATP + Thymidine <=> ADP + dTMP (R01567, EC 2.7.1.21). Catalysed by thymidine kinase: JZ786_12290.
* dTTP => dTMP. dTTP + H2O <=> dTMP + Diphosphate (R11323, EC 3.6.1.-). Catalysed by nucleoside triphosphate pyrophosphatase: maf (JZ786_08650).
* UTP => UMP. UTP + H2O <=> UMP + Diphosphate (R00662, EC 3.6.1.-). Catalysed by nucleoside triphosphate pyrophosphatase: maf.
* CTP => CMP. CTP + H2O <=> CMP + Diphosphate (R00515, EC 3.6.1.-). Catalysed by nucleoside triphosphate pyrophosphatase: maf.
* Cytidine => CMP. ATP + Cytidine <=> ADP + CMP (R00513, EC 2.7.1.48). Catalysed by uridine kinase: udk.
* CMP => Cytidine. CMP + H2O <=> Cytidine + Orthophosphate (R00511, EC 3.1.3.5). Catalysed by 5'-nucleotidase: JZ786_04190; 5'/3'-nucleotidase: surE; 5'-nucleotidase / UDP-sugar diphosphatase: JZ786_23465.
* Cytidine => CMP. UTP + Cytidine <=> UDP + CMP (R00516). Catalysed by uridine kinase: udk.
* CMP <=> CDP. ATP + CMP <=> ADP + CDP (R00512, EC 2.7.4.25). Catalysed by CMP/dCMP kinase: JZ786_14435.
* dCMP => Deoxycytidine. dCMP + H2O <=> Deoxycytidine + Orthophosphate (R01664, EC 3.1.3.5). Catalysed by 5'-nucleotidase: JZ786_04190; 5'/3'-nucleotidase: surE; 5'-nucleotidase / UDP-sugar diphosphatase: JZ786_23465.
* dCMP <=> dCDP. ATP + dCMP <=> ADP + dCDP (R01665, EC 2.7.4.25). Catalysed by CMP/dCMP kinase: JZ786_14435.
* 2'-Deoxy-5-hydroxymethylcytidine-5'-diphosphate => 2'-Deoxy-5-hydroxymethylcytidine-5'-triphosphate. 2'-Deoxy-5-hydroxymethylcytidine-5'-diphosphate + ATP <=> 2'-Deoxy-5-hydroxymethylcytidine-5'-triphosphate + ADP (R00139, EC 2.7.4.6). Catalysed by nucleoside-diphosphate kinase: ndk.
* Deoxycytidine => Deoxyuridine. Deoxycytidine + H2O <=> Deoxyuridine + Ammonia (R02485, EC 3.5.4.5). Catalysed by cytidine deaminase: JZ786_13740.
* dCTP => dUTP. dCTP + H2O <=> dUTP + Ammonia (R02325, EC 3.5.4.13). Catalysed by dCTP deaminase: dcd (JZ786_02615).
* Cytidine => CMP. GTP + Cytidine <=> GDP + CMP (R00517, EC 2.7.1.48). Catalysed by uridine kinase: udk.
* Cytidine => CMP. dATP + Cytidine <=> dADP + CMP (R01548). Catalysed by uridine kinase: udk.
* Cytidine => Uridine. Cytidine + H2O <=> Uridine + Ammonia (R01878, EC 3.5.4.5). Catalysed by cytidine deaminase: JZ786_13740.
* Cytidine => CMP. dGTP + Cytidine <=> dGDP + CMP (R02091). Catalysed by uridine kinase: udk.
* Cytidine => CMP. dCTP + Cytidine <=> dCDP + CMP (R02371). Catalysed by uridine kinase: udk.
* Cytidine => CMP. dUTP + Cytidine <=> dUDP + CMP (R02372). Catalysed by uridine kinase: udk.
* 2',3'-Cyclic UMP => 3'-UMP. 2',3'-Cyclic UMP + H2O <=> 3'-UMP (R03538, EC 3.1.4.16). Catalysed by 2',3'-cyclic-nucleotide 2'-phosphodiesterase: JZ786_12485.
* 3'-UMP => Uridine. 3'-UMP + H2O <=> Uridine + Orthophosphate (R01877, EC 3.1.3.6). Catalysed by 5'/3'-nucleotidase: surE.
* 2',3'-Cyclic CMP => 3'-CMP. 2',3'-Cyclic CMP + H2O <=> 3'-CMP (R03929, EC 3.1.4.16). Catalysed by 2',3'-cyclic-nucleotide 2'-phosphodiesterase: JZ786_12485.
* 3'-CMP => Cytidine. 3'-CMP + H2O <=> Cytidine + Orthophosphate (R02370, EC 3.1.3.6). Catalysed by 5'/3'-nucleotidase: surE.

Modules complete in this genome
* Pyrimidine degradation, uracil => beta-alanine, thymine => 3-aminoisobutanoate (M00046)
* Pyrimidine ribonucleotide biosynthesis, UMP => UDP/UTP,CDP/CTP (M00052)
* Deoxyribonucleotide biosynthesis, ADP/GDP/CDP/UDP => dATP/dGTP/dCTP/dUTP (M00053)
* Pyrimidine deoxyribonucleotide biosynthesis, UDP => dTTP (M00938)
